Path2Models BMID000000141011: Fatty acid elongation
Organism: Nasonia vitripennis
30 reactions and 22 genes.
The model assigns no subsystems; reactions are grouped by the KEGG pathway of their KEGG reaction, so a group may be only a fragment of its pathway. Arrows are two-way because the pipeline did not curate directions.

1. hexadecanoyl-CoA:NADP+ trans-2-oxidoreductase, EC 1.3.1.38, 1.3.1.8
   H(+) + (E)-hexadec-2-enoyl-CoA + NADPH ⇌ NADP(+) + palmitoyl-CoA  (intracellular)
   Genes: LOC100119843 or Mcad or ACOX1 or Acadvl or LOC100119298 or Acox3

2. trans-Tetradec-2-enoyl-CoA reductase, EC 1.3.1.38, 1.3.1.8
   H(+) + NADPH + trans-tetradec-2-enoyl-CoA ⇌ myristoyl-CoA(4-) + NADP(+)  (intracellular)
   Genes: LOC100119843 or Mcad or ACOX1 or Acadvl or LOC100119298 or Acox3

3. trans-Dodec-2-enoyl-CoA reductase, EC 1.3.1.38, 1.3.1.8
   H(+) + NADPH + trans-dodec-2-enoyl-CoA(4-) ⇌ lauroyl-CoA(4-) + NADP(+)  (intracellular)
   Genes: LOC100119843 or Mcad or ACOX1 or LOC100119298 or Acox3

4. Lauroyl-CoA:acetyl-CoA C-acyltransferase, EC 2.3.1.155, 2.3.1.16, 2.3.1.9
   CoA + 3-oxotetradecanoyl-CoA ⇌ acetyl-CoA(4-) + lauroyl-CoA(4-)  (intracellular)
   Genes: Mtpbeta or yip2

5. myristoyl-CoA:acetylCoA C-myristoyltransferase, EC 2.3.1.155, 2.3.1.16, 2.3.1.9
   CoA + 3-oxopalmitoyl-CoA(4-) ⇌ acetyl-CoA(4-) + myristoyl-CoA(4-)  (intracellular)
   Genes: Mtpbeta or yip2

6. Decanoyl-CoA:acetyl-CoA C-acyltransferase, EC 2.3.1.155, 2.3.1.16, 2.3.1.9
   CoA + 3-oxolauroyl-CoA ⇌ acetyl-CoA(4-) + decanoyl-CoA  (intracellular)
   Genes: Mtpbeta or yip2

7. Octanoyl-CoA:acetyl-CoA C-acyltransferase, EC 2.3.1.155, 2.3.1.16, 2.3.1.9
   CoA + 3-oxodecanoyl-CoA ⇌ acetyl-CoA(4-) + octanoyl-CoA(4-)  (intracellular)
   Genes: Mtpbeta or yip2

8. Hexanoyl-CoA:acetyl-CoA C-acyltransferase, EC 2.3.1.155, 2.3.1.16, 2.3.1.9
   CoA + 3-oxooctanoyl-CoA ⇌ acetyl-CoA(4-) + hexanoyl-CoA  (intracellular)
   Genes: Mtpbeta or yip2

9. butanoyl-CoA:acetyl-CoA C-butanoyltransferase, EC 2.3.1.155, 2.3.1.16, 2.3.1.9
   CoA + 3-oxohexanoyl-CoA ⇌ acetyl-CoA(4-) + butanoyl-CoA  (intracellular)
   Genes: Mtpbeta or yip2 or Acat1 or Acat2

10. Acyl-CoA:acetyl-CoA C-acyltransferase, EC 2.3.1.16
   CoA + 3-oxo-fatty acyl-CoA ⇌ acetyl-CoA(4-) + acyl-CoA  (intracellular)
   Genes: Mtpbeta or yip2

11. acyl-CoA:NADP+ 2-oxidoreductase, EC 1.3.1.37, 1.3.1.38, 1.3.1.8, 1.3.1.93
   H(+) + trans-2,3-didehydroacyl-CoA + NADPH ⇌ acyl-CoA + NADP(+)  (intracellular)
   Genes: LOC100113603 or LOC100119843

12. acyl-CoA:malonyl-CoA C-acyltransferase (decarboxylating), EC 2.3.1.199
   CoA + CO(2) + 3-oxo-fatty acyl-CoA ⇌ malonyl-CoA(5-) + acyl-CoA  (intracellular)
   Genes: LOC100116202

13. trans-Dec-2-enoyl-CoA reductase, EC 1.3.1.38, 1.3.1.8
   H(+) + trans-dec-2-enoyl-CoA + NADPH ⇌ decanoyl-CoA + NADP(+)  (intracellular)
   Genes: LOC100119843 or Mcad or ACOX1 or LOC100119298 or Acox3

14. trans-Oct-2-enoyl-CoA reductase, EC 1.3.1.38, 1.3.1.8
   H(+) + NADPH + trans-oct-2-enoyl-CoA ⇌ octanoyl-CoA(4-) + NADP(+)  (intracellular)
   Genes: LOC100119843 or Mcad or ACOX1 or LOC100119298 or Acox3

15. trans-Hex-2-enoyl-CoA reductase, EC 1.3.1.38, 1.3.1.8
   H(+) + NADPH + trans-hex-2-enoyl-CoA ⇌ NADP(+) + hexanoyl-CoA  (intracellular)
   Genes: LOC100119843 or Mcad or ACOX1 or LOC100119298 or LOC100120366 or Acox3 or Arc42

16. Palmitoyl-CoA hydrolase, EC 3.1.2.2, 3.1.2.22
   H2O + palmitoyl-CoA ⇌ H(+) + palmitate + CoA  (intracellular)
   Genes: Ppt2 or Ppt1 or Acsl or bgm or LOC100123982

17. (S)-3-Hydroxyhexadecanoyl-CoA hydro-lyase, EC 4.2.1.17, 4.2.1.74
   H2O + (E)-hexadec-2-enoyl-CoA ⇌ (S)-3-hydroxypalmitoyl-CoA  (intracellular)
   Genes: Echs1 or Mtpalpha

18. (S)-3-Hydroxyhexadecanoyl-CoA:NAD+ oxidoreductase, EC 1.1.1.211, 1.1.1.35
   H(+) + NADH(2-) + 3-oxopalmitoyl-CoA(4-) ⇌ NAD(+) + (S)-3-hydroxypalmitoyl-CoA  (intracellular)
   Genes: Mtpalpha

19. (S)-3-Hydroxytetradecanoyl-CoA:NAD+ oxidoreductase, EC 1.1.1.211, 1.1.1.35
   H(+) + NADH(2-) + 3-oxotetradecanoyl-CoA ⇌ (S)-3-hydroxytetradecanoyl-CoA + NAD(+)  (intracellular)
   Genes: Mtpalpha

20. (S)-3-Hydroxytetradecanoyl-CoA hydro-lyase, EC 4.2.1.17, 4.2.1.74
   H2O + trans-tetradec-2-enoyl-CoA ⇌ (S)-3-hydroxytetradecanoyl-CoA  (intracellular)
   Genes: Echs1 or Mtpalpha

21. (S)-3-hydroxydodecanoyl-CoA:NAD+ oxidoreductase, EC 1.1.1.211, 1.1.1.35
   H(+) + NADH(2-) + 3-oxolauroyl-CoA ⇌ (S)-3-hydroxylauroyl-CoA + NAD(+)  (intracellular)
   Genes: Mtpalpha

22. (S)-3-Hydroxydodecanoyl-CoA hydro-lyase, EC 4.2.1.17, 4.2.1.74
   H2O + trans-dodec-2-enoyl-CoA(4-) ⇌ (S)-3-hydroxylauroyl-CoA  (intracellular)
   Genes: Echs1 or Mtpalpha

23. (S)-hydroxydecanoyl-CoA:NAD+ oxidoreductase, EC 1.1.1.211, 1.1.1.35
   H(+) + NADH(2-) + 3-oxodecanoyl-CoA ⇌ (S)-3-hydroxydecanoyl-CoA + NAD(+)  (intracellular)
   Genes: Mtpalpha

24. (S)-Hydroxydecanoyl-CoA hydro-lyase, EC 4.2.1.17, 4.2.1.74
   H2O + trans-dec-2-enoyl-CoA ⇌ (S)-3-hydroxydecanoyl-CoA  (intracellular)
   Genes: Echs1 or Mtpalpha

25. (S)-hydroxyoctanoyl-CoA:NAD+ oxidoreductase, EC 1.1.1.211, 1.1.1.35
   H(+) + NADH(2-) + 3-oxooctanoyl-CoA ⇌ (S)-3-hydroxyoctanoyl-CoA + NAD(+)  (intracellular)
   Genes: Mtpalpha

26. (S)-Hydroxyoctanoyl-CoA hydro-lyase, EC 4.2.1.17, 4.2.1.74
   H2O + trans-oct-2-enoyl-CoA ⇌ (S)-3-hydroxyoctanoyl-CoA  (intracellular)
   Genes: Echs1 or Mtpalpha

27. (S)-hydroxyhexanoyl-CoA:NAD+ oxidoreductase, EC 1.1.1.211, 1.1.1.35
   H(+) + NADH(2-) + 3-oxohexanoyl-CoA ⇌ (S)-3-hydroxyhexanoyl-CoA + NAD(+)  (intracellular)
   Genes: Mtpalpha

28. (S)-Hydroxyhexanoyl-CoA hydro-lyase, EC 4.2.1.-, 4.2.1.17, 4.2.1.74
   H2O + trans-hex-2-enoyl-CoA ⇌ (S)-3-hydroxyhexanoyl-CoA  (intracellular)
   Genes: Echs1 or Mtpalpha

29. (3S)-3-Hydroxyacyl-CoA:NAD+ oxidoreductase, EC 1.1.1.211, 1.1.1.35
   H(+) + NADH(2-) + 3-oxo-fatty acyl-CoA ⇌ NAD(+) + (S)-3-hydroxyacyl-CoA  (intracellular)
   Genes: Mtpalpha

30. (3S)-3-Hydroxyacyl-CoA hydro-lyase, EC 4.2.1.134, 4.2.1.17, 4.2.1.74
   H2O + trans-2,3-didehydroacyl-CoA ⇌ (S)-3-hydroxyacyl-CoA  (intracellular)
   Genes: Hacd1 or Echs1 or Mtpalpha

Genes: Ppt2, Ppt1, Acsl, bgm, LOC100123982, LOC100119843, Mcad, ACOX1, Acadvl, LOC100119298, Acox3, Echs1, Mtpalpha, Mtpbeta, yip2, LOC100120366, Arc42, Acat1, Acat2, LOC100113603, Hacd1, LOC100116202